Pathway: Phenylalanine, tyrosine and tryptophan biosynthesis - Raineyella fluvialis
KEGG pathway rain00400
Organism: Raineyella fluvialis (Prokaryotes > Bacteria > Actinomycetota > Raineyella)
Projected from a reference pathway through KEGG orthologs, so not all of it need apply to this organism.
Class: Metabolism > Amino acid metabolism

## Phenylalanine biosynthesis, chorismate => phenylpyruvate => phenylalanine (module M00024, complete in this genome)
Step 1: Chorismate <=> Prephenate (R01715, EC 5.4.99.5). Catalysed by chorismate mutase: Rai3103_01300.
Step 2: Prephenate => Phenylpyruvate. Prephenate <=> Phenylpyruvate + H2O + CO2 (R01373, EC 4.2.1.51). Catalysed by prephenate dehydratase: pheA (Rai3103_03775).
Step 3: Phenylpyruvate <=> L-Phenylalanine. L-Phenylalanine + 2-Oxoglutarate <=> Phenylpyruvate + L-Glutamate (R00694, EC 2.6.1.57, 2.6.1.9). Catalysed by histidinol-phosphate aminotransferase: Rai3103_09925; aromatic-amino-acid transaminase: Rai3103_05485.

## Tyrosine biosynthesis, chorismate => HPP => tyrosine (module M00025, complete in this genome)
Step 1: Chorismate <=> Prephenate. Reaction R01715 (Rai3103_01300), as in step 1 of module M00024.
Step 2: Prephenate <=> 3-(4-Hydroxyphenyl)pyruvate. Prephenate + NAD+ <=> 3-(4-Hydroxyphenyl)pyruvate + CO2 + NADH + H+ (R01728, EC 1.3.1.12). Catalysed by prephenate dehydrogenase: Rai3103_13830.
Step 3: 3-(4-Hydroxyphenyl)pyruvate <=> L-Tyrosine. L-Tyrosine + 2-Oxoglutarate <=> 3-(4-Hydroxyphenyl)pyruvate + L-Glutamate (R00734, EC 2.6.1.57, 2.6.1.9). Catalysed by histidinol-phosphate aminotransferase: Rai3103_09925; aromatic-amino-acid transaminase: Rai3103_05485.

## Tryptophan biosynthesis, chorismate => tryptophan (module M00023, partly present)
Step 1: Chorismate => Anthranilate. Chorismate + Ammonia <=> Anthranilate + Pyruvate + H2O (R00985, EC 4.1.3.27). Catalysed by anthranilate synthase component I: Rai3103_13430. Alternatively: Chorismate + L-Glutamine <=> Anthranilate + Pyruvate + L-Glutamate (R00986, EC 4.1.3.27). Catalysed by anthranilate synthase component I: Rai3103_13430.
Step 2: Anthranilate <=> N-(5-Phospho-D-ribosyl)anthranilate. N-(5-Phospho-D-ribosyl)anthranilate + Diphosphate <=> Anthranilate + 5-Phospho-alpha-D-ribose 1-diphosphate (R01073, EC 2.4.2.18). Catalysed by anthranilate phosphoribosyltransferase: trpD (Rai3103_11585).
Step 3: N-(5-Phospho-D-ribosyl)anthranilate <=> 1-(2-Carboxyphenylamino)-1-deoxy-D-ribulose 5-phosphate (R03509, EC 5.3.1.24). Catalysed by phosphoribosylanthranilate isomerase: Rai3103_05125; phosphoribosyl isomerase A: priA (Rai3103_13545).
Step 4: 1-(2-Carboxyphenylamino)-1-deoxy-D-ribulose 5-phosphate <=> Indoleglycerol phosphate. 1-(2-Carboxyphenylamino)-1-deoxy-D-ribulose 5-phosphate <=> Indoleglycerol phosphate + CO2 + H2O (R03508, EC 4.1.1.48). Catalysed by indole-3-glycerol phosphate synthase: trpC (Rai3103_13445).
Step 5: Indoleglycerol phosphate <=> L-Tryptophan. L-Serine + Indoleglycerol phosphate <=> L-Tryptophan + D-Glyceraldehyde 3-phosphate + H2O (R02722, EC 4.2.1.20). Catalysed by tryptophan synthase alpha chain: Rai3103_13455; tryptophan synthase beta chain: trpB (Rai3103_13450); tryptophan synthase beta chain: Rai3103_03610.

## Shikimate pathway, phosphoenolpyruvate + erythrose-4P => chorismate (module M00022, partly present)
Step 1: Phosphoenolpyruvate + D-Erythrose 4-phosphate => 2-Dehydro-3-deoxy-D-arabino-heptonate 7-phosphate. Phosphoenolpyruvate + D-Erythrose 4-phosphate + H2O <=> 2-Dehydro-3-deoxy-D-arabino-heptonate 7-phosphate + Orthophosphate (R01826, EC 2.5.1.54). Catalysed by 3-deoxy-7-phosphoheptulonate synthase: Rai3103_11640.
Step 2: 2-Dehydro-3-deoxy-D-arabino-heptonate 7-phosphate => 3-Dehydroquinate. 2-Dehydro-3-deoxy-D-arabino-heptonate 7-phosphate <=> 3-Dehydroquinate + Orthophosphate (R03083, EC 4.2.3.4). Catalysed by shikimate kinase / 3-dehydroquinate synthase: Rai3103_13685.
Step 3: 3-Dehydroquinate <=> 3-Dehydroshikimate. 3-Dehydroquinate <=> 3-Dehydroshikimate + H2O (R03084, EC 4.2.1.10). Catalysed by 3-dehydroquinate dehydratase I: Rai3103_14005; 3-dehydroquinate dehydratase II: aroQ (Rai3103_03920).
Step 4: 3-Dehydroshikimate <=> Shikimate. Reaction R02413. No gene is listed for this step.
Step 5: Shikimate => Shikimate 3-phosphate. ATP + Shikimate <=> ADP + Shikimate 3-phosphate (R02412, EC 2.7.1.71). Catalysed by shikimate kinase / 3-dehydroquinate synthase: Rai3103_13685.
Step 6: Shikimate 3-phosphate <=> 5-O-(1-Carboxyvinyl)-3-phosphoshikimate. Phosphoenolpyruvate + Shikimate 3-phosphate <=> Orthophosphate + 5-O-(1-Carboxyvinyl)-3-phosphoshikimate (R03460, EC 2.5.1.19). Catalysed by 3-phosphoshikimate 1-carboxyvinyltransferase: aroA (Rai3103_13110).
Step 7: 5-O-(1-Carboxyvinyl)-3-phosphoshikimate => Chorismate. Reaction R01714. No gene is listed for this step.

## Further reactions
Prephenate => L-Arogenate. Oxaloacetate + L-Arogenate <=> L-Aspartate + Prephenate (R01731, EC 2.6.1.57). Catalysed by aromatic-amino-acid transaminase: Rai3103_05485.
L-Arogenate => L-Phenylalanine. L-Arogenate <=> L-Phenylalanine + H2O + CO2 (R00691, EC 4.2.1.51). Catalysed by prephenate dehydratase: pheA.
3-Dehydroshikimate => 3,4-Dihydroxybenzoate. 3-Dehydroshikimate <=> 3,4-Dihydroxybenzoate + H2O (R01627, EC 4.2.1.118). Catalysed by 3-dehydroshikimate dehydratase: Rai3103_03925.
Shikimate <=> 3-Dehydroshikimate. Shikimate + NAD+ <=> 3-Dehydroshikimate + NADH + H+ (R06847, EC 1.1.1.24). Catalysed by quinate/shikimate dehydrogenase (NAD+): Rai3103_00170.
Indoleglycerol phosphate <=> Indole. Indoleglycerol phosphate <=> Indole + D-Glyceraldehyde 3-phosphate (R02340, EC 4.2.1.20). Catalysed by tryptophan synthase alpha chain: Rai3103_13455; tryptophan synthase beta chain: trpB; tryptophan synthase beta chain: Rai3103_03610.
Indole => L-Tryptophan. L-Serine + Indole <=> L-Tryptophan + H2O (R00674, EC 4.2.1.20). Catalysed by tryptophan synthase alpha chain: Rai3103_13455; tryptophan synthase beta chain: trpB; tryptophan synthase beta chain: Rai3103_03610.
Quinate <=> 3-Dehydroquinate. Quinate + NAD+ <=> 3-Dehydroquinate + NADH + H+ (R01872, EC 1.1.1.24). Catalysed by quinate/shikimate dehydrogenase (NAD+): Rai3103_00170.

## Modules complete in this genome
Phenylalanine biosynthesis, chorismate => phenylpyruvate => phenylalanine (M00024)
Tyrosine biosynthesis, chorismate => HPP => tyrosine (M00025)
